# Protein biosynthesis > organelle machinery > translation initiation > initiation factor (IF-2)

Organism: Amborella trichopoda
Source: MapMan bin assignment (PLAZA 5.0)

Genes assigned to this bin (2):
- ATR0733G058
- ATR1098G041

Identifier: 17.7.3.3
Parent bin: Protein biosynthesis > organelle machinery > translation initiation
